Organism: Seleniivibrio woodruffii. Proteins placed by automatic annotation (unreviewed entries).

Member: tRNA (guanine(46)-N(7))-methyltransferase (EC 2.1.1.33). Genes: trmB (C8D98_0817, A0A4R1KCM6)
  guanosine(46) in tRNA + S-adenosyl-L-methionine = N(7)-methylguanosine(46) in tRNA + S-adenosyl-L-homocysteine [RHEA:42708]

Pathway: N(7)-methylguanine-tRNA biosynthesis (trna modification) in Seleniivibrio woodruffii.
